Vesicle trafficking > exocytic trafficking
Cenchrus purpureus, MapMan bin assignment (PLAZA 5.0)

Identifier: 22.5
Parent bin: Vesicle trafficking
Child terms with annotated genes: Vesicle trafficking > exocytic trafficking > Exocyst complex (87); Vesicle trafficking > exocytic trafficking > exocytosis regulation (35); Vesicle trafficking > exocytic trafficking > secretory vesicle trafficking (11)

Vesicle trafficking > exocytic trafficking > Exocyst complex (87):
- GWHGAORA030531
- GWHGAORA056300
- GWHGAORA011316
- GWHGAORA045313
- GWHGAORA018890
- GWHGAORA011375
- GWHGAORA023033
- GWHGAORA017995
- GWHGAORA047022
- GWHGAORA004974
- GWHGAORA036297
- GWHGAORA059198
- GWHGAORA042310
- GWHGAORA039906
- GWHGAORA046004
- GWHGAORA050497
- GWHGAORA031505
- GWHGAORA020112
- GWHGAORA042792
- GWHGAORA011225
- GWHGAORA025291
- GWHGAORA043544
- GWHGAORA005404
- GWHGAORA020127
- GWHGAORA020783
- GWHGAORA036967
- GWHGAORA030428
- GWHGAORA025235
- GWHGAORA005387
- GWHGAORA047744
- GWHGAORA061644
- GWHGAORA031122
- GWHGAORA061449
- GWHGAORA052472
- GWHGAORA063707
- GWHGAORA045862
- GWHGAORA060738
- GWHGAORA012111
- GWHGAORA002440
- GWHGAORA030396
- GWHGAORA017973
- GWHGAORA016596
- GWHGAORA045982
- GWHGAORA030530
- GWHGAORA023774
- GWHGAORA001944
- GWHGAORA040093
- GWHGAORA012017
- GWHGAORA008017
- GWHGAORA032745
- GWHGAORA015354
- GWHGAORA003301
- GWHGAORA047735
- GWHGAORA005035
- GWHGAORA005359
- GWHGAORA056645
- GWHGAORA028963
- GWHGAORA038264
- GWHGAORA045860
- GWHGAORA020782
- GWHGAORA051724
- GWHGAORA037072
- GWHGAORA045312
- GWHGAORA005348
- GWHGAORA056799
- GWHGAORA040122
- GWHGAORA031493
- GWHGAORA009299
- GWHGAORA044903
- GWHGAORA027876
- GWHGAORA012092
- GWHGAORA042846
- GWHGAORA057561
- GWHGAORA031123
- GWHGAORA022432
- GWHGAORA023293
- GWHGAORA061404
- GWHGAORA025234
- GWHGAORA006602
- GWHGAORA023533
- GWHGAORA036586
- GWHGAORA049236
- GWHGAORA043727
- GWHGAORA046009
- GWHGAORA030403
- GWHGAORA045863
- GWHGAORA058331

Vesicle trafficking > exocytic trafficking > exocytosis regulation (35):
- GWHGAORA006630
- GWHGAORA060344
- GWHGAORA032615
- GWHGAORA046063
- GWHGAORA001803
- GWHGAORA030342
- GWHGAORA039413
- GWHGAORA062917
- GWHGAORA018746
- GWHGAORA062906
- GWHGAORA003493
- GWHGAORA045028
- GWHGAORA013044
- GWHGAORA028731
- GWHGAORA031384
- GWHGAORA013021
- GWHGAORA003484
- GWHGAORA018729
- GWHGAORA049153
- GWHGAORA024899
- GWHGAORA051893
- GWHGAORA035922
- GWHGAORA003492
- GWHGAORA018728
- GWHGAORA021604
- GWHGAORA007204
- GWHGAORA018747
- GWHGAORA038463
- GWHGAORA043728
- GWHGAORA049152
- GWHGAORA043474
- GWHGAORA051894
- GWHGAORA049163
- GWHGAORA021591
- GWHGAORA004560

Vesicle trafficking > exocytic trafficking > secretory vesicle trafficking (11):
- GWHGAORA029694
- GWHGAORA032457
- GWHGAORA045562
- GWHGAORA003117
- GWHGAORA039317
- GWHGAORA043914
- GWHGAORA038064
- GWHGAORA030798
- GWHGAORA042233
- GWHGAORA064501
- GWHGAORA032778
